Organism: Ostreococcus lucimarinus

Inferred computationally, by protein orthology, from the curated rice pathway; names of forms and residue numbers follow that pathway's proteins.

Steps (the source gives no order):

(1) indole-3-acetyl-ala+H2O->indole-3-acetate+L-alanine
indole-3-acetyl-ala + H2O => IAA + L-Ala
Takes place in: cytosol
Enzyme or catalyst: OSTLU_31131, hydrolase activity, acting on carbon-nitrogen (but not peptide) bonds, in linear amides (EC 3.5.1)
Where:
  indole-3-acetyl-ala = N-(indole-3-acetyl)-L-alanine
  IAA = indole-3-acetic acid
  L-Ala = L-alanine zwitterion

(2) indole-3-acetyl-leu+H2O->indole-3-acetate+L-leucine
indole-3-acetyl-leu + H2O => L-Leu + IAA
Takes place in: cytosol
Where:
  indole-3-acetyl-leu = N-(indole-3-acetyl)-L-leucine
  L-Leu = L-leucine zwitterion

Members (1): OSTLU_31131

Pathway: IAA biosynthesis II
Plant Reactome R-OLU-1119580; GO: indoleacetic acid conjugate metabolic process (GO:0033473)

Parent pathway: Hormone signaling, transport, and metabolism